Fatty acid biosynthesis in Moraxella lacunata

Class: Lipid metabolism. Proteins placed by automatic annotation (unreviewed entries).

Member: enoyl-[acyl-carrier-protein] reductase (NADH) (EC 1.3.1.9). Genes: fabI (NCTC7911_01509, A0A378QIH7)
  a 2,3-saturated acyl-[ACP] + NAD(+) = a (2E)-enoyl-[ACP] + NADH + H(+) [RHEA:10240]
Member: 3-oxoacyl-[acyl-carrier-protein] reductase (EC 1.1.1.100). Genes: fabG_3 (NCTC7911_02816, A0A1B8Q2G5)
  a (3R)-hydroxyacyl-[ACP] + NADP(+) = a 3-oxoacyl-[ACP] + NADPH + H(+) [RHEA:17397]
Member: beta-ketoacyl-[acyl-carrier-protein] synthase I (EC 2.3.1.41). Genes: fabB (NCTC7911_02738, A0A378QKT3)
  a fatty acyl-[ACP] + malonyl-[ACP] + H(+) = a 3-oxoacyl-[ACP] + holo-[ACP] + CO2 [RHEA:22836]
  (3Z)-decenoyl-[ACP] + malonyl-[ACP] + H(+) = 3-oxo-(5Z)-dodecenoyl-[ACP] + holo-[ACP] + CO2 [RHEA:54940]
Member: beta-ketoacyl-[acyl-carrier-protein] synthase I (EC 2.3.1.41); beta-ketoacyl-[acyl-carrier-protein] synthase II (EC 2.3.1.179). Genes: fabF (NCTC7911_02601, A0A378QL50)
  a fatty acyl-[ACP] + malonyl-[ACP] + H(+) = a 3-oxoacyl-[ACP] + holo-[ACP] + CO2 [RHEA:22836]
  (9Z)-hexadecenoyl-[ACP] + malonyl-[ACP] + H(+) = 3-oxo-(11Z)-octadecenoyl-[ACP] + holo-[ACP] + CO2 [RHEA:55040]
Other members. Genes: accB_1 (NCTC7911_00718, A0A378QJ25), accB_2 (NCTC7911_00961, A0A378QJT8), acpP (NCTC7911_02817, A0A378QKG5)
